GDP-L-fucose biosynthesis via de novo pathway in Donacobius atricapilla

Class: Nucleotide-sugar biosynthesis. Proteins placed by automatic annotation (unreviewed entries).

Sub-pathway: GDP-L-fucose from GDP-alpha-D-mannose
Step 1 of 2: GDP-mannose 4,6-dehydratase (EC 4.2.1.47). Genes: Gmds (DONATR_R04937, A0A851JEN2)
  GDP-alpha-D-mannose = GDP-4-dehydro-alpha-D-rhamnose + H2O [RHEA:23820]
Step 2 of 2: GDP-L-fucose synthase (EC 1.1.1.271). Genes: Tsta3 (DONATR_R02925, A0A851JP30)
  GDP-beta-L-fucose + NADP(+) = GDP-4-dehydro-alpha-D-rhamnose + NADPH + H(+) [RHEA:18885]
